Clusters of the STRING functional association network
Organism: Ralstonia insidiosa

Mixed, incl. Cell killing, and CNNM, transmembrane domain: ACS15_0599, ACS15_0782, ACS15_0783, ACS15_0784, ACS15_0785, ACS15_2565
Mixed, incl. Autotransporter beta-domain, and Peptidase M48: ACS15_0070, ampG, ACS15_5364, ACS15_5365, ACS15_5366
Mostly uncharacterized, incl. Subtilase family, and FtsK domain: ACS15_0069, ACS15_0713, ACS15_0714, ACS15_0715, ACS15_2541, ACS15_2542, ACS15_2582, ACS15_2768, mprA, ACS15_2906, ACS15_2907, ACS15_2908, ACS15_3078, ACS15_4020, ACS15_4022, ACS15_4023, ACS15_4024, ACS15_4025, ACS15_4026, ACS15_4166, ACS15_4167, ACS15_4316, ACS15_4489
Mixed, incl. Subtilase family, and FtsK domain: ACS15_0069, ACS15_0713, ACS15_0714, ACS15_0715, ACS15_2541, ACS15_2542, ACS15_2582, ACS15_2768, mprA, ACS15_2906, ACS15_2907, ACS15_2908, ACS15_3078, ACS15_4489
Subtilase family, and FtsK domain: ACS15_2582, ACS15_2768, mprA, ACS15_2906, ACS15_2908
Pseudouridine synthase, RsuA/RluB/E/F, conserved site, and Methyltransferase small domain: ACS15_0352, ACS15_0743, ACS15_2085, engA, cmk
Mixed, incl. Rhomboid family, and Peptidase M48: ACS15_0713, ACS15_0714, ACS15_0715, ACS15_2541, ACS15_2542
Mixed, incl. Sialidase superfamily, and Protein of unknown function DUF2946: ACS15_4022, ACS15_4023, ACS15_4024, ACS15_4025, ACS15_4026
Cilium: flhB, flhA, flhF, ACS15_3925, fliA, flgE, flgG, ACS15_4275, ACS15_5093, fliJ, fliI, ACS15_5096, fliG, fliF, fliE, fliE-2, fliS, ACS15_5116, ACS15_5117, ACS15_5121, fliM, fliN, fliO, fliP, fliQ, fliR, flgL, ACS15_5133, flgJ, flgI, flgH, flgG-2, flgF, flgE-2, ACS15_5140, flgC, flgB, flgA, flgM, ACS15_5145, motA, ACS15_5811
Cilium: flhB, flhA, flgE, flgG, ACS15_4275, ACS15_5093, fliJ, fliI, ACS15_5096, fliG, fliF, fliE, fliE-2, fliS, ACS15_5116, ACS15_5117, ACS15_5121, fliM, fliN, fliO, fliP, fliQ, fliR, flgL, ACS15_5133, flgJ, flgI, flgH, flgG-2, flgF, flgE-2, ACS15_5140, flgC, flgB, flgA, motA, ACS15_5811
Cilium: flhB, flhA, flgE, flgG, ACS15_4275, ACS15_5093, fliJ, fliI, ACS15_5096, fliG, fliF, fliE, fliE-2, ACS15_5121, fliM, fliN, fliO, fliP, fliQ, fliR, flgL, ACS15_5133, flgJ, flgI, flgH, flgG-2, flgF, flgE-2, ACS15_5140, flgC, flgB, flgA
Flagellar basal body rod protein, N-terminal, and Flagellar hook-basal body complex protein FliE: flgE, flgG, ACS15_4275, fliE, fliE-2, flgL, ACS15_5133, flgJ, flgI, flgH, flgG-2, flgF, flgE-2, ACS15_5140, flgC, flgB, flgA
Flagellar basal body rod protein, conserved site, and Bacterial-type flagellum basal body, distal rod: flgE, flgL, ACS15_5133, flgJ, flgI, flgH, flgG-2, flgF, flgE-2, ACS15_5140, flgC, flgB
Bacterial-type flagellum basal body, rod, and Flagellar basal-body rod FlgF: flgJ, flgI, flgH, flgF, ACS15_5140, flgC, flgB
Cytoskeletal motor activity, and Bacterial flagellum protein export: flhB, flhA, ACS15_5093, fliJ, fliI, ACS15_5096, fliG, fliF, ACS15_5121, fliM, fliN, fliO, fliP, fliQ, fliR
Bacterial-type flagellum basal body: flhB, ACS15_5121, fliM, fliN, fliO, fliP, fliQ, fliR
Cytoskeletal motor activity, and Type III protein secretion system complex: flhA, fliI, ACS15_5096, fliG, fliF
Bacterial chemotaxis, and CheW-like domain: ACS15_0628, ACS15_0650, ACS15_0737, ACS15_0738, ACS15_0739, ACS15_0740, ACS15_0741, ACS15_2125, ACS15_2245, ACS15_2246, ACS15_3081, ACS15_3520, ACS15_3603, ACS15_3944, ACS15_4063, ACS15_4076, ACS15_4178, ACS15_4631, ACS15_4900, ACS15_5209, ACS15_5211, ACS15_5212, cheB, ACS15_5407, ACS15_5408, ACS15_5409, ACS15_5410, ACS15_5411, ACS15_5671, ACS15_5812, ACS15_5813, ACS15_5814, ACS15_5815, ACS15_5816, ACS15_5817, cheD, cheB-2, ACS15_5820, ACS15_5821
Bacterial chemotaxis: ACS15_0628, ACS15_2245, ACS15_2246, ACS15_3520, ACS15_3603, ACS15_3944, ACS15_4063, ACS15_4178, ACS15_4631, ACS15_4900, ACS15_5209, ACS15_5211, ACS15_5212, cheB, ACS15_5407, ACS15_5408, ACS15_5409, ACS15_5410, ACS15_5411, ACS15_5671, ACS15_5812, ACS15_5813, ACS15_5814, ACS15_5815, ACS15_5816, ACS15_5817, cheD, cheB-2, ACS15_5820, ACS15_5821
Bacterial chemotaxis, and CheW-like domain: ACS15_0628, ACS15_2246, ACS15_4063, ACS15_4631, ACS15_4900, ACS15_5209, ACS15_5211, ACS15_5212, cheB, ACS15_5407, ACS15_5408, ACS15_5409, ACS15_5410, ACS15_5411, ACS15_5671, ACS15_5812, ACS15_5813, ACS15_5814, ACS15_5815, ACS15_5816, ACS15_5817, cheD, cheB-2, ACS15_5820, ACS15_5821
Bacterial chemotaxis: ACS15_0628, ACS15_2246, ACS15_4063, ACS15_4900, ACS15_5209, ACS15_5211, ACS15_5212, ACS15_5671, ACS15_5812, ACS15_5813, ACS15_5814, ACS15_5815, ACS15_5816, ACS15_5817, cheD, cheB-2, ACS15_5820, ACS15_5821
Bacterial chemotaxis: ACS15_0628, ACS15_4063, ACS15_4900, ACS15_5209, ACS15_5211, ACS15_5212, ACS15_5671, ACS15_5813, ACS15_5814, ACS15_5816, ACS15_5817, cheD, cheB-2
rRNA (uridine) methyltransferase activity, and NusB family: trmB, rlmE, rumA, trmJ, sun
CheW-like domain, and Demethylation: ACS15_4063, ACS15_4900, ACS15_5671, ACS15_5813, ACS15_5814, cheB-2
CheW-like domain, and MCP methyltransferase, CheR-type: ACS15_5407, ACS15_5408, ACS15_5409, ACS15_5410, ACS15_5411
CheW-like domain, and Chemotaxis methyl-accepting receptor: ACS15_0737, ACS15_0738, ACS15_0739, ACS15_0740, ACS15_0741
GGDEF domain, and Motif C-terminal to PAS motifs (likely to contribute to PAS structural domain): ACS15_0248, ACS15_0338, ACS15_0515, ACS15_0627, ACS15_0637, ACS15_0653, ACS15_1406, ACS15_1532, ACS15_1694, ACS15_1861, ACS15_2766, ACS15_2767, ACS15_2806, ACS15_2985, ACS15_3457, ACS15_3525, ACS15_3532, ACS15_3702, ACS15_3717, ACS15_4093, ACS15_4099, ACS15_4125, ACS15_4143, ACS15_4177, ACS15_4180, ACS15_4228, ACS15_4725, ACS15_4906, ACS15_4953, ACS15_5073, ACS15_5151, ACS15_5259, ACS15_5290, ACS15_5404, wspR, ACS15_5453, ACS15_5468, ACS15_5645, ACS15_5669, ACS15_5670
GGDEF domain, and Motif C-terminal to PAS motifs (likely to contribute to PAS structural domain): ACS15_0248, ACS15_0338, ACS15_0515, ACS15_0627, ACS15_0653, ACS15_1406, ACS15_1532, ACS15_1694, ACS15_2766, ACS15_2767, ACS15_3457, ACS15_3525, ACS15_3717, ACS15_4093, ACS15_4099, ACS15_4125, ACS15_4143, ACS15_4177, ACS15_4180, ACS15_4228, ACS15_4725, ACS15_5073, ACS15_5151, ACS15_5259, ACS15_5404, wspR, ACS15_5453, ACS15_5468, ACS15_5645, ACS15_5669, ACS15_5670
GGDEF domain, and PAS-associated, C-terminal: ACS15_0338, ACS15_0515, ACS15_0627, ACS15_0653, ACS15_1532, ACS15_1694, ACS15_2766, ACS15_2767, ACS15_3457, ACS15_3525, ACS15_3717, ACS15_4093, ACS15_4099, ACS15_4125, ACS15_4143, ACS15_4180, ACS15_4725, ACS15_5073, ACS15_5151, ACS15_5259, ACS15_5404, wspR, ACS15_5453, ACS15_5468, ACS15_5645, ACS15_5670
Motif C-terminal to PAS motifs (likely to contribute to PAS structural domain), and Histidine kinase, N-terminal 7TM region: ACS15_0338, ACS15_0627, ACS15_1532, ACS15_2766, ACS15_2767, ACS15_3457, ACS15_3525, ACS15_3717, ACS15_4099, ACS15_4125, ACS15_4143, ACS15_4725, ACS15_5073, ACS15_5151, ACS15_5404, wspR, ACS15_5453, ACS15_5468, ACS15_5645, ACS15_5670
Mixed, incl. PAS-associated, C-terminal, and Histidine kinase, N-terminal 7TM region: ACS15_0627, ACS15_1532, ACS15_2766, ACS15_2767, ACS15_3457, ACS15_3525, ACS15_3717, ACS15_4099, ACS15_4125, ACS15_4725, wspR, ACS15_5453, ACS15_5468, ACS15_5645, ACS15_5670
PAS fold-3, and Histidine Phosphotransfer domain: ACS15_3457, ACS15_3525, wspR, ACS15_5453, ACS15_5670
Mixed, incl. PAS fold, and Histidine kinase, N-terminal 7TM region: ACS15_0627, ACS15_3717, ACS15_4099, ACS15_4725, ACS15_5468, ACS15_5645
Diguanylate cyclase, GGDEF domain, and MHYT domain: ACS15_0515, ACS15_1694, ACS15_4093, ACS15_4180, ACS15_5259
Diguanylate cyclase activity, and HD-GYP domain: ACS15_0637, ACS15_1861, ACS15_3532, ACS15_3702, ACS15_4953
Band 7 domain, and LSM domain superfamily: hflB, hflC, hflK, hflX, hfq
RNA polymerase sigma factor 54 interaction domain, and Sigma-54, DNA binding domain: ACS15_0267, ACS15_0268, ACS15_0374, ACS15_2181, ACS15_3104, ACS15_3105, ACS15_4552, ACS15_5447, ACS15_5451, ACS15_5463, ACS15_5464, ACS15_5465, prpR
Sigma-54, DNA binding domain, and Sigma-54 interaction domain, conserved site: ACS15_0374, ACS15_2181, ACS15_3104, ACS15_3105, ACS15_5451
Signal transduction histidine kinase, DctB (C4-dicarboxylate transport system regulator), and Sigma-54 interaction domain, ATP-binding site 1: ACS15_0267, ACS15_0268, ACS15_5463, ACS15_5464, ACS15_5465
Two-component regulatory system, and Signal transduction histidine kinase, dimerisation/phosphoacceptor domain: ACS15_0562, ACS15_0583, ACS15_0584, ACS15_0585, ACS15_0586, ACS15_0675, ACS15_0687, phoB, phoR, ACS15_1531, ACS15_1588, ACS15_1589, ACS15_1644, ACS15_1645, tcrA, ACS15_2031, ACS15_2316, ACS15_2318, ACS15_2319, ACS15_2320, ACS15_2747, ACS15_2950, ACS15_2951, ACS15_3090, ACS15_3294, ACS15_3295, ACS15_3440, ACS15_3441, ACS15_3442, ACS15_3661, ACS15_3662, ACS15_3734, ACS15_3735, ACS15_3885, ompR, ACS15_4107, ACS15_4132, ACS15_4133, ACS15_4134, ACS15_4135, ACS15_4136, ACS15_4137, ACS15_4264, ACS15_4265, ACS15_4320, ACS15_4721, ACS15_4929, ACS15_4930, ACS15_4950, rssB, ACS15_4976, ACS15_4977, ACS15_5074, ACS15_5217, ACS15_5313, ACS15_5314, ACS15_5560, ACS15_5561, ACS15_5609, ACS15_5610
